TCA cycle in Legionella tunisiensis LegM
Subsystem of EMBL GEMs Legionella tunisiensis LegM, a genome-scale metabolic model of Legionella tunisiensis LegM. It holds 3 reactions and 1 gene.
The model file names no subsystems; reactions are grouped by the subsystem or pathway that their identifiers have in BiGG, VMH, KEGG or MetaCyc, so a group may be only a fragment of its pathway.

- 2-Oxoglutarate + CoA + H+ + Oxidized ferredoxin → CO2 + Succinyl-CoA + Reduced ferredoxin in the cytosol. 2-oxoglutarate synthase (rev) (EC 1.2.7.3), no gene assigned.
- ATP + Bicarbonate + Pyruvate → ADP + H+ + Oxaloacetate + Phosphate in the cytosol. Pyruvate carboxylase (EC 6.4.1.1), encoded by WP_019215317.1.
- NAD+ + Dihydrolipoamide → H+ + NADH + Lipoamide in the cytosol. Pyruvate dehydrogenase (dihydrolipoamide dehydrogenase) reversible (EC 1.8.1.4), no gene assigned.